Sucrose biosynthesis

Organism: Nelumbo nucifera
Source: Plant Reactome R-NNU-1119465; GO: sucrose biosynthetic process (GO:0005986)

Inferred computationally, by protein orthology, from the curated rice pathway; names of forms and residue numbers follow that pathway's proteins.

Parent pathway: Carbohydrate metabolism

Steps, following the curated links (steps without a link are placed after those that make their inputs):

(1) Phosphoglucomutase
Equation: G6P => G1P
Compartment: cytosol
Enzyme or catalyst: phosphoglucomutase, phosphoglucomutase activity (EC 5.4.2.2)
Where:
  G6P = alpha-D-glucose 6-phosphate(2-)
  G1P = alpha-D-glucose 1-phosphate(2-)
  phosphoglucomutase = any of Homologues of phosphoglucomutase, NNU_26590-RA
  Homologues of phosphoglucomutase = any of NNU_20654-RA, NNU_17410-RA
Follows, from another pathway: UTP--glucose-1-phosphate uridylyltransferase (in Galactose degradation II)
Followed by: step 2
Leads on, in another pathway, to: UTP--glucose-1-phosphate uridylyltransferase (in Galactose degradation II); alpha-D-glucose 6-phosphate <=> fructose-6-phosphate [cytosol] (in Cytosolic glycolysis); ADP-glucose pyrophosphorylase (AGPase) (in Starch biosynthesis); Glucose-1-phosphate adenylyltransferase (amyloplast) (in Starch biosynthesis)

(2) UTP--glucose-1-phosphate uridylyltransferase
Equation: G1P + UTP => PPi + UDP-Glc
Compartment: cytosol
Where:
  UDP-Glc = UDP-alpha-D-glucose(2-)

(3) Sucrose-phosphate synthase
Equation: UDP-Glc + Fru(6)P => UDP + sucrose-6-phosphate
Compartment: cytosol
Enzyme or catalyst: sucrose-phosphate synthase, sucrose-phosphate synthase activity (EC 2.4.1.14)
Where:
  Fru(6)P = beta-D-fructofuranose 6-phosphate(2-)
  sucrose-6-phosphate = sucrose 6(F)-phosphate
  sucrose-phosphate synthase = any of NNU_24612-RA, NNU_26480-RA
Follows, from another pathway: UTP--glucose-1-phosphate uridylyltransferase (in Galactose degradation II)
Followed by: step 4

(4) Sucrose-phosphatase
Equation: H2O + sucrose-6-phosphate => Pi + Suc
Compartment: cytosol
Enzyme or catalyst: NNU_17870-RA, sucrose-phosphate phosphatase activity (EC 3.1.3.24)
Where:
  Suc = sucrose

(5) Sucrose synthase
Equation: Fru + UDP-Glc => Suc + UDP
Compartment: cytosol
Enzyme or catalyst: sucrose synthase, sucrose synthase activity (EC 2.4.1.13)
Where:
  Fru = D-fructose
  sucrose synthase = any of Homologues of sucrose synthase (LOC_OS07G42490.1), Homologues of sucrose synthase (LOC_OS04G24430.1)
  Homologues of sucrose synthase (LOC_OS07G42490.1) = any of NNU_13999-RA, NNU_19077-RA, NNU_05767-RA, NNU_15671-RA
  Homologues of sucrose synthase (LOC_OS04G24430.1) = any of NNU_03246-RA, NNU_03244-RA, NNU_03245-RA
Follows, from another pathway: UDP-glucose 4-epimerase (in Galactose degradation II); UTP--glucose-1-phosphate uridylyltransferase (in Galactose degradation II)
Leads on, in another pathway, to: UTP--glucose-1-phosphate uridylyltransferase (in Galactose degradation II)

Genes (13): NNU_03244-RA, NNU_03245-RA, NNU_03246-RA, NNU_05767-RA, NNU_13999-RA, NNU_15671-RA, NNU_17410-RA, NNU_17870-RA, NNU_19077-RA, NNU_20654-RA, NNU_24612-RA, NNU_26480-RA, NNU_26590-RA